MapMan bin: Coenzyme metabolism > molybdenum cofactor biosynthesis > precursor Z biosynthesis > accessory protein (CNX3)
Species: Tripterygium wilfordii
Database: MapMan bin assignment (PLAZA 5.0)
Identifier: 7.1.1.2
Parent bin: Coenzyme metabolism > molybdenum cofactor biosynthesis > precursor Z biosynthesis

Genes assigned to this bin (1):
- TWI14G0597
